# Tyrosine metabolism - Streptomyces tirandamycinicus
KEGG pathway stir00350
Organism: Streptomyces tirandamycinicus (Prokaryotes > Bacteria > Actinomycetota > Streptomyces)
Projected from a reference pathway through KEGG orthologs, so not all of it need apply to this organism.
Class: Metabolism > Amino acid metabolism

## Tyrosine degradation, tyrosine => homogentisate (module M00044, partly present)
1) L-Tyrosine <=> 3-(4-Hydroxyphenyl)pyruvate. L-Tyrosine + 2-Oxoglutarate <=> 3-(4-Hydroxyphenyl)pyruvate + L-Glutamate (R00734, EC 2.6.1.1, 2.6.1.9). Catalysed by aspartate aminotransferase: DDW44_16535, DDW44_17890, DDW44_20585; histidinol-phosphate aminotransferase: DDW44_02685, DDW44_03515, hisC (DDW44_14815), hisC (DDW44_29230).
2) 3-(4-Hydroxyphenyl)pyruvate => Homogentisate. 3-(4-Hydroxyphenyl)pyruvate + Oxygen <=> Homogentisate + CO2 (R02521, EC 1.13.11.27). Catalysed by 4-hydroxyphenylpyruvate dioxygenase: hppD (DDW44_09665).
3) Homogentisate => 4-Maleylacetoacetate. Homogentisate + Oxygen <=> 4-Maleylacetoacetate (R02519, EC 1.13.11.5). Catalysed by homogentisate 1,2-dioxygenase: hmgA (DDW44_02605).
4) 4-Maleylacetoacetate => 4-Fumarylacetoacetate. Reaction R03181. No gene is listed for this step.
5) 4-Fumarylacetoacetate => Acetoacetate + Fumarate. Acetoacetate + Fumarate <=> 4-Fumarylacetoacetate + H2O (R01364, EC 3.7.1.2). Catalysed by fumarylacetoacetase: fahA (DDW44_17520).

## Further reactions
- L-Tyrosine => 3,4-Dihydroxy-L-phenylalanine. L-Tyrosine + Oxygen <=> 3,4-Dihydroxy-L-phenylalanine + H2O (R00731, EC 1.14.18.1). Catalysed by tyrosinase: DDW44_28445.
- 3,4-Dihydroxyphenylacetate => Homovanillate. S-Adenosyl-L-methionine + 3,4-Dihydroxyphenylacetate <=> S-Adenosyl-L-homocysteine + Homovanillate (R03304, EC 2.1.1.6). Catalysed by catechol O-methyltransferase: DDW44_05640.
- 5,6-Dihydroxyindole => Indole-5,6-quinone. 2 5,6-Dihydroxyindole + Oxygen <=> 2 Indole-5,6-quinone + 2 H2O (R04884, EC 1.14.18.1). Catalysed by tyrosinase: DDW44_28445.
- L-Tyrosine => Tyramine. L-Tyrosine <=> Tyramine + CO2 (R00736, EC 4.1.1.25). Catalysed by tyrosine decarboxylase / aspartate 1-decarboxylase: mfnA (DDW44_21740).
- Tyramine => 4-Hydroxyphenylacetaldehyde. Tyramine + H2O + Oxygen <=> 4-Hydroxyphenylacetaldehyde + Ammonia + Hydrogen peroxide (R02382, EC 1.4.3.4). Catalysed by monoamine oxidase: DDW44_06185.
- Maleylpyruvate <=> 3-Fumarylpyruvate (R03868, EC 5.2.1.4). Catalysed by maleylpyruvate isomerase: DDW44_03000.
- L-Tyrosine => Dopaquinone. 3,4-Dihydroxy-L-phenylalanine + L-Tyrosine + Oxygen <=> Dopaquinone + 3,4-Dihydroxy-L-phenylalanine + H2O (R02078, EC 1.14.18.1). Catalysed by tyrosinase: DDW44_28445.
- 2,4-Dihydroxyhept-2-enedioate => Succinate semialdehyde. Succinate semialdehyde + Pyruvate <=> 2,4-Dihydroxyhept-2-enedioate (R01647, EC 4.1.2.52). Catalysed by 4-hydroxy-2-oxoheptanedioate aldolase: DDW44_31095.
- Succinate semialdehyde => Succinate. Succinate semialdehyde + NAD+ + H2O <=> Succinate + NADH + H+ (R00713, EC 1.2.1.16). Catalysed by succinate-semialdehyde dehydrogenase / glutarate-semialdehyde dehydrogenase: DDW44_15860, gabD2 (DDW44_18360).
- Succinate semialdehyde => Succinate. Succinate semialdehyde + NADP+ + H2O <=> Succinate + NADPH + H+ (R00714, EC 1.2.1.16, 1.2.1.79). Catalysed by succinate-semialdehyde dehydrogenase / glutarate-semialdehyde dehydrogenase: DDW44_15860, gabD2.
- Dopamine => 3,4-Dihydroxyphenylacetaldehyde. Dopamine + H2O + Oxygen <=> 3,4-Dihydroxyphenylacetaldehyde + Ammonia + Hydrogen peroxide (R04300, EC 1.4.3.4). Catalysed by monoamine oxidase: DDW44_06185.
- Dopamine => 3-Methoxytyramine. S-Adenosyl-L-methionine + Dopamine <=> S-Adenosyl-L-homocysteine + 3-Methoxytyramine (R04301, EC 2.1.1.6). Catalysed by catechol O-methyltransferase: DDW44_05640.
- 3-Methoxytyramine => 3-Methoxy-4-hydroxyphenylacetaldehyde. 3-Methoxytyramine + H2O + Oxygen <=> 3-Methoxy-4-hydroxyphenylacetaldehyde + Hydrogen peroxide + Ammonia (R04890, EC 1.4.3.4). Catalysed by monoamine oxidase: DDW44_06185.
- L-Noradrenaline => 3,4-Dihydroxymandelaldehyde. L-Noradrenaline + H2O + Oxygen <=> 3,4-Dihydroxymandelaldehyde + Ammonia + Hydrogen peroxide (R02532, EC 1.4.3.4). Catalysed by monoamine oxidase: DDW44_06185.
- 3,4-Dihydroxymandelate <=> 3-Methoxy-4-hydroxymandelate. S-Adenosyl-L-methionine + 3,4-Dihydroxymandelate <=> S-Adenosyl-L-homocysteine + 3-Methoxy-4-hydroxymandelate (R04887, EC 2.1.1.6). Catalysed by catechol O-methyltransferase: DDW44_05640.
- L-Noradrenaline => L-Normetanephrine. S-Adenosyl-L-methionine + L-Noradrenaline <=> S-Adenosyl-L-homocysteine + L-Normetanephrine (R02534, EC 2.1.1.6). Catalysed by catechol O-methyltransferase: DDW44_05640.
- L-Normetanephrine => 3-Methoxy-4-hydroxyphenylglycolaldehyde. L-Normetanephrine + H2O + Oxygen <=> 3-Methoxy-4-hydroxyphenylglycolaldehyde + Ammonia + Hydrogen peroxide (R04893, EC 1.4.3.4). Catalysed by monoamine oxidase: DDW44_06185.
- L-Adrenaline => 3,4-Dihydroxymandelaldehyde. L-Adrenaline + H2O + Oxygen <=> 3,4-Dihydroxymandelaldehyde + Methylamine + Hydrogen peroxide (R02919, EC 1.4.3.4). Catalysed by monoamine oxidase: DDW44_06185.
- L-Adrenaline => L-Metanephrine. S-Adenosyl-L-methionine + L-Adrenaline <=> S-Adenosyl-L-homocysteine + L-Metanephrine (R02920, EC 2.1.1.6). Catalysed by catechol O-methyltransferase: DDW44_05640.
- L-Metanephrine => 3-Methoxy-4-hydroxyphenylglycolaldehyde. L-Metanephrine + H2O + Oxygen <=> 3-Methoxy-4-hydroxyphenylglycolaldehyde + Hydrogen peroxide + Methylamine (R04894, EC 1.4.3.4). Catalysed by monoamine oxidase: DDW44_06185.
- 3,4-Dihydroxyphenylethyleneglycol <=> 3,4-Dihydroxymandelaldehyde. 3,4-Dihydroxyphenylethyleneglycol + NAD+ <=> 3,4-Dihydroxymandelaldehyde + NADH + H+ (R04880, EC 1.1.1.1). Catalysed by S-(hydroxymethyl)glutathione dehydrogenase / alcohol dehydrogenase: DDW44_02585, DDW44_04725; alcohol dehydrogenase, propanol-preferring: DDW44_01395.
- 3,4-Dihydroxyphenylethyleneglycol => 3-Methoxy-4-hydroxyphenylethyleneglycol. S-Adenosyl-L-methionine + 3,4-Dihydroxyphenylethyleneglycol <=> S-Adenosyl-L-homocysteine + 3-Methoxy-4-hydroxyphenylethyleneglycol (R04881, EC 2.1.1.6). Catalysed by catechol O-methyltransferase: DDW44_05640.
